One subsystem of EMBL GEMs Granulicella tundricola MP5ACTX9, a genome-scale metabolic model of Granulicella tundricola MP5ACTX9: 9 reactions and 12 genes.
The model file names no subsystems; reactions are grouped by the subsystem or pathway that their identifiers have in BiGG, VMH, KEGG or MetaCyc, so a group may be only a fragment of its pathway.

1. Glucose dehydrogenase (ubiquinone-8 as acceptor) (periplasm)
   Ubiquinone-8 [cytosol] + D-Glucose [periplasm] + H2O [periplasm] -> Ubiquinol-8 [cytosol] + D-Gluconate [periplasm] + H+ [periplasm]
   Genes: WP_013580447.1

2. L-Lactate dehydrogenase (ubiquinone), EC 1.1.2.3
   L-Lactate + Ubiquinone-8 -> Pyruvate + Ubiquinol-8  (cytosol)
   Genes: WP_013579018.1 and WP_013579019.1 and WP_013579020.1

3. Pyruvate oxidase
   H2O + Pyruvate + Ubiquinone-8 -> Acetate + CO2 + Ubiquinol-8  (cytosol)
   Genes: WP_013573003.1

4. L-Lactate dehydrogenase (menaquinone), EC 1.1.2.3
   L-Lactate + Menaquinone 8 -> Menaquinol 8 + Pyruvate  (cytosol)
   Genes: WP_013579018.1 and WP_013579019.1 and WP_013579020.1

5. NADPH Quinone Reductase (Ubiquinone-8)
   H+ + Nicotinamide adenine dinucleotide phosphate - reduced + Ubiquinone-8 -> Nicotinamide adenine dinucleotide phosphate + Ubiquinol-8  (cytosol)
   Genes: WP_013579699.1

6. NAD transhydrogenase, EC 1.6.1.3
   Nicotinamide adenine dinucleotide + Nicotinamide adenine dinucleotide phosphate - reduced -> Nicotinamide adenine dinucleotide - reduced + Nicotinamide adenine dinucleotide phosphate  (cytosol)
   Genes: WP_013581811.1

7. QRr
   H+ + Nicotinamide adenine dinucleotide phosphate - reduced + Ubiquinone -> Nicotinamide adenine dinucleotide phosphate + Ubiquinol  (cytosol)
   Genes: WP_013579816.1

8. Tetrathionate Dehydrogenase Demethylmenaquinol 8 periplasm
   2-Demethylmenaquinol 8 [cytosol] + Tetrathionate [periplasm] -> 2-Demethylmenaquinone 8 [cytosol] + 2 H+ [periplasm] + 2 Thiosulfate [periplasm]

9. Thioredoxin reductase (NADPH), EC 1.8.1.9
   H+ + Nicotinamide adenine dinucleotide phosphate - reduced + Oxidized thioredoxin -> Nicotinamide adenine dinucleotide phosphate + Reduced thioredoxin  (cytosol)
   Genes: WP_013579573.1 or WP_013581353.1 or WP_013581582.1 or WP_013581909.1

Subsystem: Oxidative Phosphorylation